Organism: Humulus lupulus
Source: PlantRegMap
Method: promoter scan with the factor's binding motif, no further support

Genes with the motif in their promoter (870):
HL.SW.v1.0.G041473 HL.SW.v1.0.G033479 HL.SW.v1.0.G010871 HL.SW.v1.0.G000113 HL.SW.v1.0.G016647 HL.SW.v1.0.G029325 HL.SW.v1.0.G001002 HL.SW.v1.0.G009067 HL.SW.v1.0.G022126 HL.SW.v1.0.G042166 HL.SW.v1.0.G025034 HL.SW.v1.0.G040542 HL.SW.v1.0.G046589 HL.SW.v1.0.G029461 HL.SW.v1.0.G019474 HL.SW.v1.0.G002616 HL.SW.v1.0.G031621 HL.SW.v1.0.G038632 HL.SW.v1.0.G003925 HL.SW.v1.0.G033529 HL.SW.v1.0.G014490 HL.SW.v1.0.G043535 HL.SW.v1.0.G019520 HL.SW.v1.0.G021158 HL.SW.v1.0.G031157
HL.SW.v1.0.G044937 HL.SW.v1.0.G033128 HL.SW.v1.0.G031568 HL.SW.v1.0.G026039 HL.SW.v1.0.G009165 HL.SW.v1.0.G036236 HL.SW.v1.0.G020958 HL.SW.v1.0.G018541 HL.SW.v1.0.G038344 HL.SW.v1.0.G016334 HL.SW.v1.0.G030270 HL.SW.v1.0.G004268 HL.SW.v1.0.G044487 HL.SW.v1.0.G018533 HL.SW.v1.0.G023741 HL.SW.v1.0.G023439 HL.SW.v1.0.G005807 HL.SW.v1.0.G008381 HL.SW.v1.0.G026211 HL.SW.v1.0.G020333 HL.SW.v1.0.G026131 HL.SW.v1.0.G042637 HL.SW.v1.0.G024171 HL.SW.v1.0.G033341 HL.SW.v1.0.G014517
HL.SW.v1.0.G022420 HL.SW.v1.0.G042338 HL.SW.v1.0.G009998 HL.SW.v1.0.G002207 HL.SW.v1.0.G006595 HL.SW.v1.0.G011415 HL.SW.v1.0.G038322 HL.SW.v1.0.G043182 HL.SW.v1.0.G037721 HL.SW.v1.0.G010074 HL.SW.v1.0.G003988 HL.SW.v1.0.G025011 HL.SW.v1.0.G028351 HL.SW.v1.0.G029733 HL.SW.v1.0.G020590 HL.SW.v1.0.G006106 HL.SW.v1.0.G046471 HL.SW.v1.0.G014146 HL.SW.v1.0.G039226 HL.SW.v1.0.G035065 HL.SW.v1.0.G027501 HL.SW.v1.0.G008650 HL.SW.v1.0.G021837 HL.SW.v1.0.G000599 HL.SW.v1.0.G035456
HL.SW.v1.0.G034769 HL.SW.v1.0.G019622 HL.SW.v1.0.G004845 HL.SW.v1.0.G035946 HL.SW.v1.0.G041323 HL.SW.v1.0.G043342 HL.SW.v1.0.G042410 HL.SW.v1.0.G043078 HL.SW.v1.0.G041404 HL.SW.v1.0.G038407 HL.SW.v1.0.G032298 HL.SW.v1.0.G008089 HL.SW.v1.0.G023059 HL.SW.v1.0.G017957 HL.SW.v1.0.G024991 HL.SW.v1.0.G044754 HL.SW.v1.0.G018508 HL.SW.v1.0.G002647 HL.SW.v1.0.G039285 HL.SW.v1.0.G039142 HL.SW.v1.0.G004885 HL.SW.v1.0.G035329 HL.SW.v1.0.G037872 HL.SW.v1.0.G010480 HL.SW.v1.0.G020301
HL.SW.v1.0.G016045 HL.SW.v1.0.G005443 HL.SW.v1.0.G012443 HL.SW.v1.0.G029209 HL.SW.v1.0.G002235 HL.SW.v1.0.G045829 HL.SW.v1.0.G037197 HL.SW.v1.0.G041502 HL.SW.v1.0.G036051 HL.SW.v1.0.G010420 HL.SW.v1.0.G032912 HL.SW.v1.0.G015516 HL.SW.v1.0.G011750 HL.SW.v1.0.G012627 HL.SW.v1.0.G001976 HL.SW.v1.0.G033340 HL.SW.v1.0.G036339 HL.SW.v1.0.G037160 HL.SW.v1.0.G027602 HL.SW.v1.0.G027934 HL.SW.v1.0.G013668 HL.SW.v1.0.G046346 HL.SW.v1.0.G044103 HL.SW.v1.0.G036694 HL.SW.v1.0.G041753
HL.SW.v1.0.G012581 HL.SW.v1.0.G036474 HL.SW.v1.0.G003475 HL.SW.v1.0.G016427 HL.SW.v1.0.G033239 HL.SW.v1.0.G009362 HL.SW.v1.0.G025179 HL.SW.v1.0.G008654 HL.SW.v1.0.G045776 HL.SW.v1.0.G038555 HL.SW.v1.0.G023745 HL.SW.v1.0.G019183 HL.SW.v1.0.G016312 HL.SW.v1.0.G020972 HL.SW.v1.0.G040201 HL.SW.v1.0.G013215 HL.SW.v1.0.G042933 HL.SW.v1.0.G012618 HL.SW.v1.0.G019435 HL.SW.v1.0.G001322 HL.SW.v1.0.G022500 HL.SW.v1.0.G007611 HL.SW.v1.0.G036015 HL.SW.v1.0.G024330 HL.SW.v1.0.G009389
HL.SW.v1.0.G016344 HL.SW.v1.0.G038260 HL.SW.v1.0.G002914 HL.SW.v1.0.G014906 HL.SW.v1.0.G033371 HL.SW.v1.0.G007462 HL.SW.v1.0.G039294 HL.SW.v1.0.G016959 HL.SW.v1.0.G009567 HL.SW.v1.0.G029256 HL.SW.v1.0.G040766 HL.SW.v1.0.G029970 HL.SW.v1.0.G026300 HL.SW.v1.0.G007939 HL.SW.v1.0.G043135 HL.SW.v1.0.G039551 HL.SW.v1.0.G002209 HL.SW.v1.0.G005967 HL.SW.v1.0.G036157 HL.SW.v1.0.G006189 HL.SW.v1.0.G031797 HL.SW.v1.0.G035597 HL.SW.v1.0.G020139 HL.SW.v1.0.G046518 HL.SW.v1.0.G000004
HL.SW.v1.0.G008588 HL.SW.v1.0.G045615 HL.SW.v1.0.G026123 HL.SW.v1.0.G032471 HL.SW.v1.0.G029954 HL.SW.v1.0.G038724 HL.SW.v1.0.G033343 HL.SW.v1.0.G007812 HL.SW.v1.0.G037683 HL.SW.v1.0.G026952 HL.SW.v1.0.G024883 HL.SW.v1.0.G000372 HL.SW.v1.0.G045255 HL.SW.v1.0.G043004 HL.SW.v1.0.G037075 HL.SW.v1.0.G037400 HL.SW.v1.0.G002915 HL.SW.v1.0.G012306 HL.SW.v1.0.G044364 HL.SW.v1.0.G009048 HL.SW.v1.0.G013326 HL.SW.v1.0.G024430 HL.SW.v1.0.G001669 HL.SW.v1.0.G038223 HL.SW.v1.0.G018055
HL.SW.v1.0.G037935 HL.SW.v1.0.G004890 HL.SW.v1.0.G003914 HL.SW.v1.0.G026811 HL.SW.v1.0.G011552 HL.SW.v1.0.G009834 HL.SW.v1.0.G040063 HL.SW.v1.0.G002618 HL.SW.v1.0.G001392 HL.SW.v1.0.G039096 HL.SW.v1.0.G040159 HL.SW.v1.0.G042245 HL.SW.v1.0.G021702 HL.SW.v1.0.G022338 HL.SW.v1.0.G014636 HL.SW.v1.0.G000588 HL.SW.v1.0.G027435 HL.SW.v1.0.G037931 HL.SW.v1.0.G020739 HL.SW.v1.0.G040719 HL.SW.v1.0.G045481 HL.SW.v1.0.G021284 HL.SW.v1.0.G024281 HL.SW.v1.0.G034651 HL.SW.v1.0.G021283
HL.SW.v1.0.G011659 HL.SW.v1.0.G027381 HL.SW.v1.0.G042236 HL.SW.v1.0.G008283 HL.SW.v1.0.G015598 HL.SW.v1.0.G041005 HL.SW.v1.0.G013214 HL.SW.v1.0.G045647 HL.SW.v1.0.G042890 HL.SW.v1.0.G032120 HL.SW.v1.0.G017781 HL.SW.v1.0.G000452 HL.SW.v1.0.G040233 HL.SW.v1.0.G040126 HL.SW.v1.0.G014633 HL.SW.v1.0.G007205 HL.SW.v1.0.G023301 HL.SW.v1.0.G040529 HL.SW.v1.0.G005661 HL.SW.v1.0.G022720 HL.SW.v1.0.G004288 HL.SW.v1.0.G030268 HL.SW.v1.0.G014206 HL.SW.v1.0.G042375 HL.SW.v1.0.G018138
HL.SW.v1.0.G005941 HL.SW.v1.0.G000177 HL.SW.v1.0.G015248 HL.SW.v1.0.G011454 HL.SW.v1.0.G028137 HL.SW.v1.0.G010709 HL.SW.v1.0.G033489 HL.SW.v1.0.G018725 HL.SW.v1.0.G001601 HL.SW.v1.0.G042766 HL.SW.v1.0.G007607 HL.SW.v1.0.G025264 HL.SW.v1.0.G027412 HL.SW.v1.0.G020920 HL.SW.v1.0.G008756 HL.SW.v1.0.G000614 HL.SW.v1.0.G035887 HL.SW.v1.0.G002084 HL.SW.v1.0.G021143 HL.SW.v1.0.G005565 HL.SW.v1.0.G006393 HL.SW.v1.0.G023735 HL.SW.v1.0.G030382 HL.SW.v1.0.G017639 HL.SW.v1.0.G040528
HL.SW.v1.0.G037425 HL.SW.v1.0.G046218 HL.SW.v1.0.G002099 HL.SW.v1.0.G045663 HL.SW.v1.0.G034692 HL.SW.v1.0.G002746 HL.SW.v1.0.G024207 HL.SW.v1.0.G028816 HL.SW.v1.0.G045175 HL.SW.v1.0.G028886 HL.SW.v1.0.G022519 HL.SW.v1.0.G030687 HL.SW.v1.0.G002574 HL.SW.v1.0.G016056 HL.SW.v1.0.G005234 HL.SW.v1.0.G037250 HL.SW.v1.0.G025507 HL.SW.v1.0.G010816 HL.SW.v1.0.G036578 HL.SW.v1.0.G002081 HL.SW.v1.0.G034991 HL.SW.v1.0.G008566 HL.SW.v1.0.G024629 HL.SW.v1.0.G029781 HL.SW.v1.0.G043975
HL.SW.v1.0.G030792 HL.SW.v1.0.G004884 HL.SW.v1.0.G000795 HL.SW.v1.0.G005601 HL.SW.v1.0.G001743 HL.SW.v1.0.G006064 HL.SW.v1.0.G014900 HL.SW.v1.0.G011210 HL.SW.v1.0.G024778 HL.SW.v1.0.G013284 HL.SW.v1.0.G043275 HL.SW.v1.0.G026294 HL.SW.v1.0.G046088 HL.SW.v1.0.G010200 HL.SW.v1.0.G009166 HL.SW.v1.0.G006024 HL.SW.v1.0.G040817 HL.SW.v1.0.G005299 HL.SW.v1.0.G007164 HL.SW.v1.0.G026007 HL.SW.v1.0.G014787 HL.SW.v1.0.G033293 HL.SW.v1.0.G015019 HL.SW.v1.0.G046375 HL.SW.v1.0.G025813
HL.SW.v1.0.G019743 HL.SW.v1.0.G019297 HL.SW.v1.0.G034795 HL.SW.v1.0.G037967 HL.SW.v1.0.G033285 HL.SW.v1.0.G029614 HL.SW.v1.0.G001979 HL.SW.v1.0.G015640 HL.SW.v1.0.G024936 HL.SW.v1.0.G010376 HL.SW.v1.0.G041913 HL.SW.v1.0.G018973 HL.SW.v1.0.G010311 HL.SW.v1.0.G011293 HL.SW.v1.0.G016674 HL.SW.v1.0.G007118 HL.SW.v1.0.G036041 HL.SW.v1.0.G033135 HL.SW.v1.0.G042134 HL.SW.v1.0.G008664 HL.SW.v1.0.G025444 HL.SW.v1.0.G007377 HL.SW.v1.0.G032759 HL.SW.v1.0.G019352 HL.SW.v1.0.G039575
HL.SW.v1.0.G043771 HL.SW.v1.0.G007769 HL.SW.v1.0.G034069 HL.SW.v1.0.G038678 HL.SW.v1.0.G045471 HL.SW.v1.0.G035608 HL.SW.v1.0.G018529 HL.SW.v1.0.G006336 HL.SW.v1.0.G011292 HL.SW.v1.0.G000349 HL.SW.v1.0.G016747 HL.SW.v1.0.G014848 HL.SW.v1.0.G004704 HL.SW.v1.0.G042330 HL.SW.v1.0.G008849 HL.SW.v1.0.G041047 HL.SW.v1.0.G012242 HL.SW.v1.0.G033767 HL.SW.v1.0.G027903 HL.SW.v1.0.G017826 HL.SW.v1.0.G026307 HL.SW.v1.0.G030786 HL.SW.v1.0.G035300 HL.SW.v1.0.G019354 HL.SW.v1.0.G045746
HL.SW.v1.0.G036221 HL.SW.v1.0.G039315 HL.SW.v1.0.G010237 HL.SW.v1.0.G044775 HL.SW.v1.0.G018971 HL.SW.v1.0.G023438 HL.SW.v1.0.G043884 HL.SW.v1.0.G030560 HL.SW.v1.0.G000936 HL.SW.v1.0.G015599 HL.SW.v1.0.G027553 HL.SW.v1.0.G040250 HL.SW.v1.0.G037678 HL.SW.v1.0.G018359 HL.SW.v1.0.G024059 HL.SW.v1.0.G038592 HL.SW.v1.0.G010440 HL.SW.v1.0.G002612 HL.SW.v1.0.G022813 HL.SW.v1.0.G014991 HL.SW.v1.0.G045911 HL.SW.v1.0.G027535 HL.SW.v1.0.G042501 HL.SW.v1.0.G033325 HL.SW.v1.0.G032384
HL.SW.v1.0.G035355 HL.SW.v1.0.G022996 HL.SW.v1.0.G042122 HL.SW.v1.0.G046403 HL.SW.v1.0.G032191 HL.SW.v1.0.G042784 HL.SW.v1.0.G034284 HL.SW.v1.0.G040590 HL.SW.v1.0.G041797 HL.SW.v1.0.G006174 HL.SW.v1.0.G009391 HL.SW.v1.0.G026614 HL.SW.v1.0.G034649 HL.SW.v1.0.G016410 HL.SW.v1.0.G003339 HL.SW.v1.0.G032746 HL.SW.v1.0.G007311 HL.SW.v1.0.G007747 HL.SW.v1.0.G016802 HL.SW.v1.0.G000842 HL.SW.v1.0.G013425 HL.SW.v1.0.G029618 HL.SW.v1.0.G041852 HL.SW.v1.0.G016122 HL.SW.v1.0.G032537
HL.SW.v1.0.G001631 HL.SW.v1.0.G017254 HL.SW.v1.0.G024741 HL.SW.v1.0.G022075 HL.SW.v1.0.G035529 HL.SW.v1.0.G026133 HL.SW.v1.0.G035664 HL.SW.v1.0.G043184 HL.SW.v1.0.G004917 HL.SW.v1.0.G046464 HL.SW.v1.0.G045694 HL.SW.v1.0.G006342 HL.SW.v1.0.G000515 HL.SW.v1.0.G021989 HL.SW.v1.0.G042744 HL.SW.v1.0.G025318 HL.SW.v1.0.G032238 HL.SW.v1.0.G042153 HL.SW.v1.0.G029132 HL.SW.v1.0.G006706 HL.SW.v1.0.G001870 HL.SW.v1.0.G012281 HL.SW.v1.0.G002076 HL.SW.v1.0.G016135 HL.SW.v1.0.G014531
HL.SW.v1.0.G017885 HL.SW.v1.0.G038296 HL.SW.v1.0.G004879 HL.SW.v1.0.G024609 HL.SW.v1.0.G019842 HL.SW.v1.0.G005062 HL.SW.v1.0.G027827 HL.SW.v1.0.G012828 HL.SW.v1.0.G016411 HL.SW.v1.0.G013322 HL.SW.v1.0.G035206 HL.SW.v1.0.G041741 HL.SW.v1.0.G018393 HL.SW.v1.0.G033163 HL.SW.v1.0.G002992 HL.SW.v1.0.G019047 HL.SW.v1.0.G039650 HL.SW.v1.0.G041257 HL.SW.v1.0.G036827 HL.SW.v1.0.G041827 HL.SW.v1.0.G006130 HL.SW.v1.0.G033770 HL.SW.v1.0.G010230 HL.SW.v1.0.G040535 HL.SW.v1.0.G012349
HL.SW.v1.0.G012357 HL.SW.v1.0.G001205 HL.SW.v1.0.G017271 HL.SW.v1.0.G012732 HL.SW.v1.0.G025167 HL.SW.v1.0.G002571 HL.SW.v1.0.G028542 HL.SW.v1.0.G036405 HL.SW.v1.0.G015907 HL.SW.v1.0.G012254 HL.SW.v1.0.G016007 HL.SW.v1.0.G040352 HL.SW.v1.0.G028959 HL.SW.v1.0.G041795 HL.SW.v1.0.G005730 HL.SW.v1.0.G036682 HL.SW.v1.0.G036122 HL.SW.v1.0.G033935 HL.SW.v1.0.G019054 HL.SW.v1.0.G027632 HL.SW.v1.0.G024469 HL.SW.v1.0.G014411 HL.SW.v1.0.G029185 HL.SW.v1.0.G026497 HL.SW.v1.0.G001706
HL.SW.v1.0.G019109 HL.SW.v1.0.G038647 HL.SW.v1.0.G019674 HL.SW.v1.0.G026901 HL.SW.v1.0.G008631 HL.SW.v1.0.G017405 HL.SW.v1.0.G002417 HL.SW.v1.0.G023350 HL.SW.v1.0.G033701 HL.SW.v1.0.G031110 HL.SW.v1.0.G036205 HL.SW.v1.0.G028173 HL.SW.v1.0.G015943 HL.SW.v1.0.G027431 HL.SW.v1.0.G001213 HL.SW.v1.0.G017252 HL.SW.v1.0.G016362 HL.SW.v1.0.G015625 HL.SW.v1.0.G007962 HL.SW.v1.0.G004338 HL.SW.v1.0.G040232 HL.SW.v1.0.G018097 HL.SW.v1.0.G017557 HL.SW.v1.0.G003657 HL.SW.v1.0.G034580
HL.SW.v1.0.G042856 HL.SW.v1.0.G025743 HL.SW.v1.0.G017878 HL.SW.v1.0.G007260 HL.SW.v1.0.G015588 HL.SW.v1.0.G001001 HL.SW.v1.0.G007946 HL.SW.v1.0.G006968 HL.SW.v1.0.G032724 HL.SW.v1.0.G035911 HL.SW.v1.0.G003722 HL.SW.v1.0.G008268 HL.SW.v1.0.G015593 HL.SW.v1.0.G018702 HL.SW.v1.0.G036717 HL.SW.v1.0.G016894 HL.SW.v1.0.G023942 HL.SW.v1.0.G012134 HL.SW.v1.0.G027839 HL.SW.v1.0.G007956 HL.SW.v1.0.G027151 HL.SW.v1.0.G003396 HL.SW.v1.0.G034308 HL.SW.v1.0.G025885 HL.SW.v1.0.G022692
HL.SW.v1.0.G000925 HL.SW.v1.0.G037377 HL.SW.v1.0.G025530 HL.SW.v1.0.G008678 HL.SW.v1.0.G012316 HL.SW.v1.0.G024502 HL.SW.v1.0.G030152 HL.SW.v1.0.G015222 HL.SW.v1.0.G043151 HL.SW.v1.0.G033805 HL.SW.v1.0.G029255 HL.SW.v1.0.G024585 HL.SW.v1.0.G001274 HL.SW.v1.0.G017991 HL.SW.v1.0.G006467 HL.SW.v1.0.G034207 HL.SW.v1.0.G043530 HL.SW.v1.0.G039464 HL.SW.v1.0.G031377 HL.SW.v1.0.G003203 HL.SW.v1.0.G006710 HL.SW.v1.0.G001696 HL.SW.v1.0.G006299 HL.SW.v1.0.G001410 HL.SW.v1.0.G014847
HL.SW.v1.0.G018037 HL.SW.v1.0.G034676 HL.SW.v1.0.G028909 HL.SW.v1.0.G006147 HL.SW.v1.0.G014560 HL.SW.v1.0.G025635 HL.SW.v1.0.G034799 HL.SW.v1.0.G045604 HL.SW.v1.0.G010551 HL.SW.v1.0.G003492 HL.SW.v1.0.G031091 HL.SW.v1.0.G020235 HL.SW.v1.0.G034159 HL.SW.v1.0.G008572 HL.SW.v1.0.G020657 HL.SW.v1.0.G010104 HL.SW.v1.0.G002594 HL.SW.v1.0.G023803 HL.SW.v1.0.G036034 HL.SW.v1.0.G021340 HL.SW.v1.0.G010125 HL.SW.v1.0.G039471 HL.SW.v1.0.G019639 HL.SW.v1.0.G023144 HL.SW.v1.0.G044579
HL.SW.v1.0.G013147 HL.SW.v1.0.G014209 HL.SW.v1.0.G033561 HL.SW.v1.0.G026956 HL.SW.v1.0.G035438 HL.SW.v1.0.G028238 HL.SW.v1.0.G034125 HL.SW.v1.0.G039129 HL.SW.v1.0.G040912 HL.SW.v1.0.G031920 HL.SW.v1.0.G023147 HL.SW.v1.0.G004489 HL.SW.v1.0.G039085 HL.SW.v1.0.G002369 HL.SW.v1.0.G018060 HL.SW.v1.0.G031573 HL.SW.v1.0.G020863 HL.SW.v1.0.G008581 HL.SW.v1.0.G016333 HL.SW.v1.0.G019296 HL.SW.v1.0.G027400 HL.SW.v1.0.G020349 HL.SW.v1.0.G021991 HL.SW.v1.0.G037380 HL.SW.v1.0.G042939
HL.SW.v1.0.G042689 HL.SW.v1.0.G022904 HL.SW.v1.0.G015553 HL.SW.v1.0.G042788 HL.SW.v1.0.G032237 HL.SW.v1.0.G022584 HL.SW.v1.0.G024955 HL.SW.v1.0.G036398 HL.SW.v1.0.G000065 HL.SW.v1.0.G007006 HL.SW.v1.0.G031777 HL.SW.v1.0.G022030 HL.SW.v1.0.G039491 HL.SW.v1.0.G036795 HL.SW.v1.0.G002744 HL.SW.v1.0.G009416 HL.SW.v1.0.G017232 HL.SW.v1.0.G043617 HL.SW.v1.0.G026130 HL.SW.v1.0.G000060 HL.SW.v1.0.G036346 HL.SW.v1.0.G041991 HL.SW.v1.0.G036082 HL.SW.v1.0.G007519 HL.SW.v1.0.G035890
HL.SW.v1.0.G008285 HL.SW.v1.0.G016544 HL.SW.v1.0.G011446 HL.SW.v1.0.G019528 HL.SW.v1.0.G003935 HL.SW.v1.0.G036718 HL.SW.v1.0.G011895 HL.SW.v1.0.G000300 HL.SW.v1.0.G020953 HL.SW.v1.0.G001644 HL.SW.v1.0.G025824 HL.SW.v1.0.G010073 HL.SW.v1.0.G010624 HL.SW.v1.0.G012776 HL.SW.v1.0.G015304 HL.SW.v1.0.G029505 HL.SW.v1.0.G026876 HL.SW.v1.0.G004175 HL.SW.v1.0.G031679 HL.SW.v1.0.G046164 HL.SW.v1.0.G044983 HL.SW.v1.0.G037477 HL.SW.v1.0.G029796 HL.SW.v1.0.G025195 HL.SW.v1.0.G032768
HL.SW.v1.0.G019050 HL.SW.v1.0.G043054 HL.SW.v1.0.G031282 HL.SW.v1.0.G038552 HL.SW.v1.0.G023453 HL.SW.v1.0.G046466 HL.SW.v1.0.G023874 HL.SW.v1.0.G016824 HL.SW.v1.0.G019067 HL.SW.v1.0.G018328 HL.SW.v1.0.G001027 HL.SW.v1.0.G019404 HL.SW.v1.0.G016153 HL.SW.v1.0.G008897 HL.SW.v1.0.G033494 HL.SW.v1.0.G038993 HL.SW.v1.0.G024324 HL.SW.v1.0.G009931 HL.SW.v1.0.G004174 HL.SW.v1.0.G019433 HL.SW.v1.0.G008463 HL.SW.v1.0.G013717 HL.SW.v1.0.G036928 HL.SW.v1.0.G040778 HL.SW.v1.0.G035630
HL.SW.v1.0.G045163 HL.SW.v1.0.G025750 HL.SW.v1.0.G002111 HL.SW.v1.0.G025562 HL.SW.v1.0.G006289 HL.SW.v1.0.G019394 HL.SW.v1.0.G017478 HL.SW.v1.0.G027905 HL.SW.v1.0.G021588 HL.SW.v1.0.G011198 HL.SW.v1.0.G028404 HL.SW.v1.0.G036117 HL.SW.v1.0.G034298 HL.SW.v1.0.G028378 HL.SW.v1.0.G002007 HL.SW.v1.0.G023141 HL.SW.v1.0.G019434 HL.SW.v1.0.G042672 HL.SW.v1.0.G004252 HL.SW.v1.0.G022674 HL.SW.v1.0.G016501 HL.SW.v1.0.G012424 HL.SW.v1.0.G014244 HL.SW.v1.0.G031892 HL.SW.v1.0.G036837
HL.SW.v1.0.G037811 HL.SW.v1.0.G026879 HL.SW.v1.0.G014139 HL.SW.v1.0.G022739 HL.SW.v1.0.G033659 HL.SW.v1.0.G044739 HL.SW.v1.0.G021652 HL.SW.v1.0.G004439 HL.SW.v1.0.G010594 HL.SW.v1.0.G040921 HL.SW.v1.0.G045557 HL.SW.v1.0.G004228 HL.SW.v1.0.G028918 HL.SW.v1.0.G000931 HL.SW.v1.0.G005600 HL.SW.v1.0.G022438 HL.SW.v1.0.G016343 HL.SW.v1.0.G045424 HL.SW.v1.0.G031156 HL.SW.v1.0.G012946 HL.SW.v1.0.G000221 HL.SW.v1.0.G036789 HL.SW.v1.0.G003540 HL.SW.v1.0.G008708 HL.SW.v1.0.G027202
HL.SW.v1.0.G016363 HL.SW.v1.0.G000619 HL.SW.v1.0.G028255 HL.SW.v1.0.G033831 HL.SW.v1.0.G034992 HL.SW.v1.0.G042320 HL.SW.v1.0.G035185 HL.SW.v1.0.G012495 HL.SW.v1.0.G010201 HL.SW.v1.0.G005032 HL.SW.v1.0.G045830 HL.SW.v1.0.G008471 HL.SW.v1.0.G017078 HL.SW.v1.0.G020556 HL.SW.v1.0.G010434 HL.SW.v1.0.G019781 HL.SW.v1.0.G017994 HL.SW.v1.0.G035256 HL.SW.v1.0.G038714 HL.SW.v1.0.G017998 HL.SW.v1.0.G010687 HL.SW.v1.0.G036112 HL.SW.v1.0.G005315 HL.SW.v1.0.G019663 HL.SW.v1.0.G027125
HL.SW.v1.0.G031991 HL.SW.v1.0.G027906 HL.SW.v1.0.G016741 HL.SW.v1.0.G007557 HL.SW.v1.0.G020861 HL.SW.v1.0.G026322 HL.SW.v1.0.G036111 HL.SW.v1.0.G019442 HL.SW.v1.0.G043601 HL.SW.v1.0.G046567 HL.SW.v1.0.G022071 HL.SW.v1.0.G045257 HL.SW.v1.0.G006825 HL.SW.v1.0.G028237 HL.SW.v1.0.G046718 HL.SW.v1.0.G042158 HL.SW.v1.0.G012958 HL.SW.v1.0.G045879 HL.SW.v1.0.G022709 HL.SW.v1.0.G023042 HL.SW.v1.0.G043255 HL.SW.v1.0.G036628 HL.SW.v1.0.G042160 HL.SW.v1.0.G022079 HL.SW.v1.0.G005861
HL.SW.v1.0.G005922 HL.SW.v1.0.G021172 HL.SW.v1.0.G031431 HL.SW.v1.0.G046169 HL.SW.v1.0.G009262 HL.SW.v1.0.G004974 HL.SW.v1.0.G040218 HL.SW.v1.0.G000914 HL.SW.v1.0.G020578 HL.SW.v1.0.G026094 HL.SW.v1.0.G007683 HL.SW.v1.0.G013394 HL.SW.v1.0.G000984 HL.SW.v1.0.G032012 HL.SW.v1.0.G027746 HL.SW.v1.0.G014117 HL.SW.v1.0.G038490 HL.SW.v1.0.G042851 HL.SW.v1.0.G010694 HL.SW.v1.0.G036412 HL.SW.v1.0.G026371 HL.SW.v1.0.G012795 HL.SW.v1.0.G017029 HL.SW.v1.0.G020401 HL.SW.v1.0.G017673
HL.SW.v1.0.G015270 HL.SW.v1.0.G011845 HL.SW.v1.0.G035367 HL.SW.v1.0.G001339 HL.SW.v1.0.G009174 HL.SW.v1.0.G033908 HL.SW.v1.0.G012863 HL.SW.v1.0.G030381 HL.SW.v1.0.G042093 HL.SW.v1.0.G022433 HL.SW.v1.0.G028762 HL.SW.v1.0.G043850 HL.SW.v1.0.G046381 HL.SW.v1.0.G042447 HL.SW.v1.0.G026411 HL.SW.v1.0.G012016 HL.SW.v1.0.G019218 HL.SW.v1.0.G020059 HL.SW.v1.0.G006043 HL.SW.v1.0.G019848 HL.SW.v1.0.G021482 HL.SW.v1.0.G003063 HL.SW.v1.0.G011507 HL.SW.v1.0.G038828 HL.SW.v1.0.G046254
HL.SW.v1.0.G019403 HL.SW.v1.0.G016545 HL.SW.v1.0.G043880 HL.SW.v1.0.G029552 HL.SW.v1.0.G044430 HL.SW.v1.0.G010770 HL.SW.v1.0.G018845 HL.SW.v1.0.G033071 HL.SW.v1.0.G016645 HL.SW.v1.0.G044488 HL.SW.v1.0.G019816 HL.SW.v1.0.G011493 HL.SW.v1.0.G029373 HL.SW.v1.0.G000462 HL.SW.v1.0.G011796 HL.SW.v1.0.G027213 HL.SW.v1.0.G035699 HL.SW.v1.0.G010254 HL.SW.v1.0.G039231 HL.SW.v1.0.G038049

Regulon: HL.SW.v1.0.G043051 targets
